Adenosylcobalamin biosynthesis in Nonomuraea deserti

Class: Cofactor biosynthesis. Proteins placed by automatic annotation (unreviewed entries).

Sub-pathway: adenosylcobalamin from cob(II)yrinate a,c-diamide
Step 2 of 7: corrinoid adenosyltransferase (EC 2.5.1.17). Genes: E1292_13675 (A0A4R4W2X4)
  2 cob(II)yrinate a,c diamide + reduced [electron-transfer flavoprotein] + 2 ATP = 2 adenosylcob(III)yrinate a,c-diamide + 2 triphosphate + oxidized [electron-transfer flavoprotein] + 3 H(+) [RHEA:11528]
  2 cob(II)alamin + reduced [electron-transfer flavoprotein] + 2 ATP = 2 adenosylcob(III)alamin + 2 triphosphate + oxidized [electron-transfer flavoprotein] + 3 H(+) [RHEA:28671]
Step 5 of 7: adenosylcobinamide-phosphate guanylyltransferase (EC 2.7.7.62); adenosylcobinamide kinase (EC 2.7.1.156). Genes: E1292_14445 (A0A4R4VU37)
  adenosylcob(III)inamide phosphate + GTP + H(+) = adenosylcob(III)inamide-GDP + diphosphate [RHEA:22712]
  adenosylcob(III)inamide + GTP = adenosylcob(III)inamide phosphate + GDP + H(+) [RHEA:15765]
  adenosylcob(III)inamide + ATP = adenosylcob(III)inamide phosphate + ADP + H(+) [RHEA:15769]
Step 7 of 7: adenosylcobinamide-GDP ribazoletransferase (EC 2.7.8.26). Genes: cobS (E1292_14455, A0A4R4VM89)
  alpha-ribazole + adenosylcob(III)inamide-GDP = adenosylcob(III)alamin + GMP + H(+) [RHEA:16049]
  alpha-ribazole 5'-phosphate + adenosylcob(III)inamide-GDP = adenosylcob(III)alamin 5'-phosphate + GMP + H(+) [RHEA:23560]

Not placed at a step:
Other members. Genes: E1292_49340 (A0A4R4U7E4), E1292_34290 (A0A4R4V112), cobQ (E1292_22765, A0A4R4VBI7)
